XMP biosynthesis via de novo pathway in Wallemia hederae

Class: Purine metabolism. Proteins placed by automatic annotation (unreviewed entries).

Sub-pathway: XMP from IMP
Step 1 of 1: IMP dehydrogenase (EC 1.1.1.205). Genes: E3P99_02630 (A0A4T0FJ83)
  IMP + NAD(+) + H2O = XMP + NADH + H(+) [RHEA:11708]
